A KEGG organism pathway
Organism: Cyprinus carpio (common carp) (Eukaryotes > Animals > Fishes > Cypriniformes)
The steps and any description are KEGG's general ones. This genome's genes are matched to them by orthology.

## Reaction sequence 1
1. beta-D-Glucose 6-phosphate => D-Glucono-1,5-lactone 6-phosphate. beta-D-Glucose 6-phosphate + NADP+ <=> D-Glucono-1,5-lactone 6-phosphate + NADPH + H+ (R02736, EC 1.1.1.363, 1.1.1.49). Catalysed by glucose-6-phosphate 1-dehydrogenase: 109092714, g6pd (109092716); hexose-6-phosphate dehydrogenase: 109058644, 109090282. Alternatively: beta-D-Glucose 6-phosphate + NAD+ <=> D-Glucono-1,5-lactone 6-phosphate + NADH + H+ (R10907, EC 1.1.1.363). Catalysed by glucose-6-phosphate 1-dehydrogenase: 109092714, g6pd.
2. D-Glucono-1,5-lactone 6-phosphate => 6-Phospho-D-gluconate. D-Glucono-1,5-lactone 6-phosphate + H2O <=> 6-Phospho-D-gluconate (R02035, EC 3.1.1.31). Catalysed by 6-phosphogluconolactonase: 109063312, pgls (109113833); hexose-6-phosphate dehydrogenase: 109058644, 109090282.
3. 6-Phospho-D-gluconate => D-Ribulose 5-phosphate. 6-Phospho-D-gluconate + NADP+ <=> D-Ribulose 5-phosphate + CO2 + NADPH + H+ (R01528, EC 1.1.1.44). Catalysed by 6-phosphogluconate dehydrogenase: pgd (109060966), 109113850. Alternatively: 6-Phospho-D-gluconate + NAD+ <=> D-Ribulose 5-phosphate + CO2 + NADH + H+ (R10221, EC 1.1.1.343). Catalysed by 6-phosphogluconate dehydrogenase: pgd, 109113850.
4. D-Ribulose 5-phosphate <=> D-Xylulose 5-phosphate (R01529, EC 5.1.3.1). Catalysed by ribulose-phosphate 3-epimerase: 109094766, 122138488.
5. From the product of step 3: D-Ribulose 5-phosphate <=> D-Ribose 5-phosphate. D-Ribose 5-phosphate <=> D-Ribulose 5-phosphate (R01056, EC 5.3.1.6). Catalysed by ribose 5-phosphate isomerase A: 109045295, 109045574.
6. D-Ribose 5-phosphate + D-Xylulose 5-phosphate <=> Sedoheptulose 7-phosphate + D-Glyceraldehyde 3-phosphate. Sedoheptulose 7-phosphate + D-Glyceraldehyde 3-phosphate <=> D-Ribose 5-phosphate + D-Xylulose 5-phosphate (R01641, EC 2.2.1.1). Catalysed by transketolase: tktb (109064192), tkta (109066099), 122135082.
7. Sedoheptulose 7-phosphate + D-Glyceraldehyde 3-phosphate <=> D-Erythrose 4-phosphate + D-Fructose 6-phosphate (R08575, EC 2.2.1.2). Catalysed by transaldolase: taldo1 (109068899).
8. D-Erythrose 4-phosphate + D-Xylulose 5-phosphate <=> D-Fructose 6-phosphate + D-Glyceraldehyde 3-phosphate. D-Fructose 6-phosphate + D-Glyceraldehyde 3-phosphate <=> D-Erythrose 4-phosphate + D-Xylulose 5-phosphate (R01067, EC 2.2.1.1). Catalysed by transketolase: tktb, tkta, 122135082.
9. D-Fructose 6-phosphate <=> alpha-D-Glucose 6-phosphate. alpha-D-Glucose 6-phosphate <=> D-Fructose 6-phosphate (R13199, EC 5.3.1.9). Catalysed by glucose-6-phosphate isomerase: gpib (109072508), 109101932, 109101937.
10. alpha-D-Glucose 6-phosphate <=> beta-D-Glucose 6-phosphate (R02739, EC 5.3.1.9). Catalysed by glucose-6-phosphate isomerase: gpib, 109101932, 109101937.

## Further reactions
D-Fructose 6-phosphate => D-Fructose 1,6-bisphosphate. ATP + D-Fructose 6-phosphate <=> ADP + D-Fructose 1,6-bisphosphate (R00756, EC 2.7.1.11). Catalysed by 6-phosphofructokinase 1: pfkla (109052574), pfkmb (109063465), 109073697, pfkma (109075368), 109077541, 109080828, 109091056, 109108160.
D-Fructose 1,6-bisphosphate <=> D-Glyceraldehyde 3-phosphate. D-Fructose 1,6-bisphosphate <=> Glycerone phosphate + D-Glyceraldehyde 3-phosphate (R01068, EC 4.1.2.13). Catalysed by fructose-bisphosphate aldolase, class I: aldob (109093770), 109097019, 109103749, 109105028, 109108793, 122133997, aldoca (122134034), 122139046, 122141194.
D-Ribose 5-phosphate <=> 5-Phospho-alpha-D-ribose 1-diphosphate. ATP + D-Ribose 5-phosphate <=> AMP + 5-Phospho-alpha-D-ribose 1-diphosphate (R01049, EC 2.7.6.1). Catalysed by ribose-phosphate pyrophosphokinase: 109101815, 122137431, 122143525.
D-Fructose 1,6-bisphosphate => D-Fructose 6-phosphate. D-Fructose 1,6-bisphosphate + H2O <=> D-Fructose 6-phosphate + Orthophosphate (R00762, EC 3.1.3.11). Catalysed by fructose-1,6-bisphosphatase I: 109056553, 109056567, fbp1a (109083056), fbp2 (109083057), 109084635.
alpha-D-Glucose 6-phosphate <=> beta-D-Fructose 6-phosphate (R02740, EC 5.3.1.9). Catalysed by glucose-6-phosphate isomerase: gpib, 109101932, 109101937.
D-Glycerate => 2-Phospho-D-glycerate. D-Glycerate + ATP <=> 2-Phospho-D-glycerate + ADP (R08572, EC 2.7.1.165). Catalysed by glycerate 2-kinase: glyctk (109093978), 109093981.
D-Glucono-1,5-lactone => D-Gluconic acid. D-Glucono-1,5-lactone + H2O <=> D-Gluconic acid (R01519, EC 3.1.1.17). Catalysed by gluconolactonase: rgn (109064102), 109068127.
D-Ribose <=> D-Ribose 5-phosphate. ATP + D-Ribose <=> ADP + D-Ribose 5-phosphate (R01051, EC 2.7.1.15). Catalysed by ribokinase: rbks (109045712).
alpha-D-Ribose 1-phosphate <=> D-Ribose 5-phosphate (R01057, EC 5.4.2.2, 5.4.2.7). Catalysed by phosphoglucomutase: 109072446, pgm1 (109079955), 109083660, 109107947; phosphoglucomutase / phosphopentomutase: 109054660, 109103573.
Sedoheptulose => Sedoheptulose 7-phosphate. ATP + Sedoheptulose <=> ADP + Sedoheptulose 7-phosphate (R01844, EC 2.7.1.14). Catalysed by sedoheptulokinase: shpk (109090409).
2-Deoxy-D-ribose 1-phosphate <=> 2-Deoxy-D-ribose 5-phosphate (R02749, EC 5.4.2.7). Catalysed by phosphoglucomutase / phosphopentomutase: 109054660, 109103573.
2-Deoxy-D-ribose 5-phosphate <=> D-Glyceraldehyde 3-phosphate. 2-Deoxy-D-ribose 5-phosphate <=> D-Glyceraldehyde 3-phosphate + Acetaldehyde (R01066, EC 4.1.2.4). Catalysed by deoxyribose-phosphate aldolase: 109074558, dera (109075615).
Deoxyribose <=> 2-Deoxy-D-ribose 5-phosphate. 2-Deoxy-D-ribose 5-phosphate + ADP <=> Deoxyribose + ATP (R02750, EC 2.7.1.15). Catalysed by ribokinase: rbks.

## Compounds on the reference map, across all species
Pyruvate; D-Glucose; D-Fructose 6-phosphate; D-Ribose 5-phosphate; D-Glyceraldehyde 3-phosphate; 5-Phospho-alpha-D-ribose 1-diphosphate; D-Ribose; 3-Phospho-D-glycerate; D-Glucono-1,5-lactone; D-Ribulose 5-phosphate; 2-Dehydro-3-deoxy-D-gluconate; beta-D-Glucose; D-Xylulose 5-phosphate; D-Gluconic acid; D-Glycerate; D-Erythrose 4-phosphate; 6-Phospho-D-gluconate; D-Fructose 1,6-bisphosphate; D-Glyceraldehyde; alpha-D-Ribose 1-phosphate; 2-Phospho-D-glycerate; alpha-D-Glucose 6-phosphate; 2-Deoxy-D-ribose 1-phosphate; 2-Deoxy-D-ribose 5-phosphate; D-Ribose 1,5-bisphosphate; beta-D-Glucose 6-phosphate; D-Ribulose 1,5-bisphosphate; 6-Phospho-2-dehydro-D-gluconate; D-Glucono-1,5-lactone 6-phosphate; Deoxyribose; Sedoheptulose; 2-Amino-2-deoxy-D-gluconate; 2-Dehydro-3-deoxy-6-phospho-D-gluconate; Sedoheptulose 7-phosphate; D-arabino-Hex-3-ulose 6-phosphate; 2-Keto-D-gluconic acid; D-Glucosaminate-6-phosphate

This pathway is Pentose phosphate pathway - Cyprinus carpio (common carp).
KEGG pathway ccar00030
Class: Metabolism > Carbohydrate metabolism

The pentose phosphate pathway is a process of glucose turnover that produces NADPH as reducing equivalents and pentoses as essential parts of nucleotides. There are two different phases in the pathway. One is irreversible oxidative phase in which glucose-6P is converted to ribulose-5P by oxidative decarboxylation, and NADPH is generated. The other is reversible non-oxidative phase in which phosphorylated sugars are interconverted to generate xylulose-5P, ribulose-5P, and ribose-5P. Phosphoribosyl pyrophosphate (PRPP) formed from ribose-5P is an activated compound used in the biosynthesis of histidine and purine/pyrimidine nucleotides. This pathway map also shows the Entner-Doudoroff pathway where 6-P-gluconate is dehydrated and then cleaved into pyruvate and glyceraldehyde-3P.

## Modules complete in this genome
Pentose phosphate pathway (Pentose phosphate cycle) (M00004)
PRPP biosynthesis, ribose-5P => PRPP (M00005)
Pentose phosphate pathway, oxidative phase, glucose-6P => ribulose-5P (M00006)
Pentose phosphate pathway, non-oxidative phase, fructose-6P => ribose-5P (M00007)

## Related pathways
Glycolysis / Gluconeogenesis; Pentose and glucuronate interconversions; Galactose metabolism; Purine metabolism; Pyrimidine metabolism; Histidine metabolism; Glyoxylate and dicarboxylate metabolism; Vitamin B6 metabolism
